# Phytohormone action > signalling peptides > NCRP (non-cysteine-rich-peptide) category > CLE-peptide activity

Organism: Schrenkiella parvula
Source: MapMan bin assignment (PLAZA 5.0)

Phytohormone action > signalling peptides > NCRP (non-cysteine-rich-peptide) category > CLE-peptide activity > CLE-precursor polypeptide (17):
- Sp1g22780
- Sp2g01300
- Sp2g12960
- Sp2g17220
- Sp3g21690
- Sp4g10060
- Sp4g13550
- Sp4g13560
- Sp4g13570
- Sp5g23900
- Sp5g25080
- Sp5g26060
- Sp5g29165
- Sp6g30980
- Sp6g31400
- SpUn0467_0010
- SpUn0835_0010

Identifier: 11.10.1.10
Parent bin: Phytohormone action > signalling peptides > NCRP (non-cysteine-rich-peptide) category
Child terms with annotated genes: Phytohormone action > signalling peptides > NCRP (non-cysteine-rich-peptide) category > CLE-peptide activity > CLE-precursor polypeptide (17)
